Organism: Lupinus albus
Source: MapMan bin assignment (PLAZA 5.0)

Genes assigned to this bin (3):
- Lalb_Chr07g0188881
- Lalb_Chr12g0208861
- Lalb_Chr13g0298601

MapMan bin: Cell wall organisation > hemicellulose > xylan > modification and degradation > O-acetyltransferase (RWA)
Identifier: 21.2.2.2.1
Parent bin: Cell wall organisation > hemicellulose > xylan > modification and degradation
